Lipid IV(A) biosynthesis in Candidatus Glomeribacter gigasporarum BEG34

Class: Glycolipid biosynthesis. Proteins placed by automatic annotation (unreviewed entries).

Sub-pathway: lipid IV(A) from (3R)-3-hydroxytetradecanoyl-[acyl-carrier-protein] and UDP-N-acetyl-alpha-D-glucosamine
Step 1 of 6: acyl-[acyl-carrier-protein]--UDP-N-acetylglucosamine O-acyltransferase (EC 2.3.1.129). Genes: lpxA (CAGGBEG34_250044, G2J9U5)
  a (3R)-hydroxyacyl-[ACP] + UDP-N-acetyl-alpha-D-glucosamine = a UDP-3-O-[(3R)-3-hydroxyacyl]-N-acetyl-alpha-D-glucosamine + holo-[ACP] [RHEA:67812]
Step 2 of 6: UDP-3-O-acyl-N-acetylglucosamine deacetylase (EC 3.5.1.108). Genes: lpxC (CAGGBEG34_820002, G2JC19)
  a UDP-3-O-[(3R)-3-hydroxyacyl]-N-acetyl-alpha-D-glucosamine + H2O = a UDP-3-O-[(3R)-3-hydroxyacyl]-alpha-D-glucosamine + acetate [RHEA:67816]
Step 4 of 6: UDP-2,3-diacylglucosamine diphosphatase (EC 3.6.1.54). Genes: lpxH (CAGGBEG34_10010, G2J889)
  UDP-2-N,3-O-bis[(3R)-3-hydroxytetradecanoyl]-alpha-D-glucosamine + H2O = 2-N,3-O-bis[(3R)-3-hydroxytetradecanoyl]-alpha-D-glucosaminyl 1-phosphate + UMP + 2 H(+) [RHEA:25213]
Step 6 of 6: tetraacyldisaccharide 4'-kinase (EC 2.7.1.130). Genes: lpxK (CAGGBEG34_20015, G2JAG2)
  a lipid A disaccharide + ATP = a lipid IVA + ADP + H(+) [RHEA:67840]
